Complex: Predicted complex MPHOSPH8-SAFB2
Organism: Homo sapiens
Complex Portal accession: CPX-18581

Components:
1. SAFB2 (Scaffold attachment factor B2, UniProt Q14151)
2. MPHOSPH8 (M-phase phosphoprotein 8, UniProt Q99549)

hu.MAP: huMAP3_04449.1
Evidence: machine learning method evidence used in automatic assertion (ECO:0008004)